TRNA-queuosine biosynthesis in Rufibacter latericius

Class: tRNA modification. Proteins placed by automatic annotation (unreviewed entries).

Member: tRNA-guanosine(34) preQ1 transglycosylase (EC 2.4.2.29). Genes: tgt (EFB08_02785, A0A3M9N0Z4)
  7-aminomethyl-7-carbaguanine + guanosine(34) in tRNA = 7-aminomethyl-7-carbaguanosine(34) in tRNA + guanine [RHEA:24104]
Member: S-adenosylmethionine:tRNA ribosyltransferase-isomerase (EC 2.4.99.17). Genes: queA (EFB08_08460, A0A3M9MT27), queA (EFB08_00310, A0A3M9MZN8)
  7-aminomethyl-7-carbaguanosine(34) in tRNA + S-adenosyl-L-methionine = epoxyqueuosine(34) in tRNA + adenine + L-methionine + 2 H(+) [RHEA:32155]
Member: epoxyqueuosine reductase (EC 1.17.99.6). Genes: queG (EFB08_13500, A0A3M9MK32)
  epoxyqueuosine(34) in tRNA + AH2 = queuosine(34) in tRNA + A + H2O [RHEA:32159]
